A KEGG organism pathway
Organism: Radiobacillus deserti (Prokaryotes > Bacteria > Bacilli > Radiobacillus)
Projected from a reference pathway through KEGG orthologs, so not all of it need apply to this organism.

## Reactions
- L-Glutamate <=> Ammonia + 2-Oxoglutarate. L-Glutamate + NAD+ + H2O <=> 2-Oxoglutarate + Ammonia + NADH + H+ (R00243, EC 1.4.1.2). Catalysed by glutamate dehydrogenase: FN924_09980.
- L-Glutamate <=> Ammonia + 2-Oxoglutarate. L-Glutamate + NADP+ + H2O <=> 2-Oxoglutarate + Ammonia + NADPH + H+ (R00248, EC 1.4.1.13). Catalysed by glutamate synthase (NADPH) large chain: gltB (FN924_09130); glutamate synthase (NADPH) small chain: gltD (FN924_09135).
- L-Glutamine + 2-Oxoglutarate => L-Glutamate. 2 L-Glutamate + NADP+ <=> L-Glutamine + 2-Oxoglutarate + NADPH + H+ (R00114, EC 1.4.1.13). Catalysed by glutamate synthase (NADPH) large chain: gltB; glutamate synthase (NADPH) small chain: gltD.
- L-Glutamate => L-Glutamine. ATP + L-Glutamate + Ammonia <=> ADP + Orthophosphate + L-Glutamine (R00253, EC 6.3.1.2). Catalysed by glutamine synthetase: glnA (FN924_08860).
- L-Glutamine => Ammonia + L-Glutamate. L-Glutamine + H2O <=> L-Glutamate + Ammonia (R00256, EC 3.5.1.2, 6.3.5.5). Catalysed by carbamoyl-phosphate synthase large subunit: carB (FN924_02005), carB (FN924_08000); carbamoyl-phosphate synthase small subunit: FN924_02000, carA (FN924_07995); phosphoribosylformylglycinamidine synthase subunit PurQ / glutaminase: purQ (FN924_02905).
- L-Glutamine => Carbamoyl phosphate. 2 ATP + L-Glutamine + HCO3- + H2O <=> 2 ADP + Orthophosphate + L-Glutamate + Carbamoyl phosphate (R00575, EC 6.3.5.5). Catalysed by carbamoyl-phosphate synthase large subunit: carB; carbamoyl-phosphate synthase small subunit: FN924_02000, carA.
- L-Glutamine => D-Glucosamine 6-phosphate. L-Glutamine + D-Fructose 6-phosphate <=> L-Glutamate + D-Glucosamine 6-phosphate (R00768, EC 2.6.1.16). Catalysed by glutamine---fructose-6-phosphate transaminase (isomerizing): glmS (FN924_01085).
- L-Glutamine => 5-Phosphoribosylamine. 5-Phosphoribosylamine + Diphosphate + L-Glutamate <=> L-Glutamine + 5-Phospho-alpha-D-ribose 1-diphosphate + H2O (R01072, EC 2.4.2.14). Catalysed by amidophosphoribosyltransferase: FN924_02915.
- (S)-1-Pyrroline-5-carboxylate <=> L-Glutamate. (S)-1-Pyrroline-5-carboxylate + NAD+ + 2 H2O <=> L-Glutamate + NADH + H+ (R00707, EC 1.2.1.88). Catalysed by 1-pyrroline-5-carboxylate dehydrogenase: pruA (FN924_04810).
- (S)-1-Pyrroline-5-carboxylate <=> L-Glutamate. (S)-1-Pyrroline-5-carboxylate + NADP+ + 2 H2O <=> L-Glutamate + NADPH + H+ (R00708, EC 1.2.1.88). Catalysed by 1-pyrroline-5-carboxylate dehydrogenase: pruA.
- Pyruvate => L-Alanine. L-Alanine + NAD+ + H2O <=> Pyruvate + Ammonia + NADH + H+ (R00396, EC 1.4.1.1). Catalysed by alanine dehydrogenase: ald (FN924_06760).
- L-Aspartate <=> Oxaloacetate. L-Aspartate + 2-Oxoglutarate <=> Oxaloacetate + L-Glutamate (R00355, EC 2.6.1.1). Catalysed by aspartate aminotransferase: FN924_09700.
- L-Asparagine => L-Aspartate. L-Asparagine + H2O <=> L-Aspartate + Ammonia (R00485, EC 3.5.1.1). Catalysed by L-asparaginase: FN924_09970.
- L-Aspartate <=> L-Asparagine. ATP + L-Aspartate + L-Glutamine + H2O <=> AMP + Diphosphate + L-Asparagine + L-Glutamate (R00578, EC 6.3.5.4). Catalysed by asparagine synthase (glutamine-hydrolysing): asnB (FN924_06010), asnB (FN924_12470).
- N6-(1,2-Dicarboxyethyl)-AMP => Fumarate. N6-(1,2-Dicarboxyethyl)-AMP <=> Fumarate + AMP (R01083, EC 4.3.2.2). Catalysed by adenylosuccinate lyase: purB (FN924_02890).
- L-Aspartate => N-Carbamoyl-L-aspartate. Carbamoyl phosphate + L-Aspartate <=> Orthophosphate + N-Carbamoyl-L-aspartate (R01397, EC 2.1.3.2). Catalysed by aspartate carbamoyltransferase catalytic subunit: FN924_07985.
- L-Aspartate => N-(L-Arginino)succinate. ATP + L-Citrulline + L-Aspartate <=> AMP + Diphosphate + N-(L-Arginino)succinate (R01954, EC 6.3.4.5). Catalysed by argininosuccinate synthase: FN924_01990.
- N-(L-Arginino)succinate => Fumarate. N-(L-Arginino)succinate <=> Fumarate + L-Arginine (R01086, EC 4.3.2.1). Catalysed by argininosuccinate lyase: argH (FN924_01995), argH (FN924_15405).

Name of this pathway: Alanine, aspartate and glutamate metabolism - Radiobacillus deserti
KEGG pathway aqt00250
Class: Metabolism > Amino acid metabolism
